L-glutamate biosynthesis V

Organism: Zea mays Ki3
Source: MaizeGDB_E2P2_Ki3 E2P2 pathway table (computationally predicted pathway/genome database)

Identifier: PWY-4341
Pathway class: L-glutamate Biosynthesis
Evidence in the reference record: computational

Summary (from the reference record of this pathway):
Glutamate synthase (glutamine-oxoglutarate aminotransferase, GOGAT) is an important enzyme involved in ammonia (nitrogen) assimilation. Arabidopsis, like many other plants, has both NADH-dependent and Ferredoxin-dependent GOGAT (Fd-GOGAT). The ferredoxin-dependent GOGAT is the predominant form found in Arabidopsis. There are two genes in Arabidopsis encoding Fd-GOGAT. GLU1 is primarily expressed in the leaves and its expression is induced by light and sucrose, whereas GLU2 is preferentially expressed in roots. GLU1 plays a major role in assimilating the large amount of ammonia released from photorespiration and is also involved in primary nitrogen assimilation in leaves. GLU2 may be involved in primary nitrogen assimilation in roots.

Steps:
1. 2 L-glutamate + 2 oxidized ferredoxin [iron-sulfur] cluster <=> 2-oxoglutarate + L-glutamine + 2 reduced ferredoxin [iron-sulfur] cluster + 2 H+ (EC 1.4.7.1; GLUTAMATE-SYNTHASE-FERREDOXIN-RXN)
   enzyme: glutamate synthase (ferredoxin), encoded by Zm00029ab344980

Genes (1): Zm00029ab344980
